Organism: Glycine max
Source: MapMan bin assignment (PLAZA 5.0)

Genes assigned to this bin (1):
- LOC100814950 (uncharacterized LOC100814950)

MapMan bin: Coenzyme metabolism > tetrapyrrol biosynthesis > 5-aminolevulinic acid formation > glutamyl-tRNA reductase regulation > regulatory factor (GluTRBP)
Identifier: 7.12.1.3.2
Parent bin: Coenzyme metabolism > tetrapyrrol biosynthesis > 5-aminolevulinic acid formation > glutamyl-tRNA reductase regulation
